Protein homeostasis > ubiquitin-proteasome system > ubiquitin-fold protein deconjugation > RUB deconjugation > deneddylase activities > hydrolase (UCH3)
Gossypium hirsutum, MapMan bin assignment (PLAZA 5.0)

Identifier: 19.2.3.3.2.2
Parent bin: Protein homeostasis > ubiquitin-proteasome system > ubiquitin-fold protein deconjugation > RUB deconjugation > deneddylase activities

Genes assigned to this bin (4):
Gohir.A08G166700, Gohir.A12G214200, Gohir.D08G185500, Gohir.D12G216800
